Organism: Rattus norvegicus (translated from human by orthology)

Regulation collected from pathway and interaction resources:
- Signalling regulators without a cited paper, each activates [this gene product]: Tbc1d15 [KEGG]

Target: A6IC29
Identifier: A6IC29